Tetrahydrofolate biosynthesis in Haloplanus salinus

Class: Cofactor biosynthesis. Proteins placed by automatic annotation (unreviewed entries).

Sub-pathway: 2-amino-4-hydroxy-6-hydroxymethyl-7,8-dihydropteridine diphosphate from 7,8-dihydroneopterin triphosphate
Step 3 of 4: dihydroneopterin aldolase (EC 4.1.2.25). Genes: mptD (DU504_08630, A0A368N9X9)
  7,8-dihydroneopterin = 6-hydroxymethyl-7,8-dihydropterin + glycolaldehyde [RHEA:10540]
Step 4 of 4: 2-amino-4-hydroxy-6-hydroxymethyldihydropteridine diphosphokinase (EC 2.7.6.3). Genes: mptE (DU504_00820, A0A368N5Z5)
  6-hydroxymethyl-7,8-dihydropterin + ATP = (7,8-dihydropterin-6-yl)methyl diphosphate + AMP + H(+) [RHEA:11412]
